EMBL GEMs Mycoplasma spumans ATCC 19526: Cofactor and Prosthetic Group Biosynthesis
Organism: Mycoplasma spumans ATCC 19526
28 reactions and 6 genes.
The model file names no subsystems; reactions are grouped by the subsystem or pathway that their identifiers have in BiGG, VMH, KEGG or MetaCyc, so a group may be only a fragment of its pathway.

- ATP + Dihydropteroate + L-Glutamate → ADP + 7,8-Dihydrofolate + H+ + Phosphate in the cytosol. Dihydrofolate synthase (EC 6.3.2.17), no gene assigned.
- 7,8-Dihydrofolate + H+ + NADPH ⇌ NADP+ + 5,6,7,8-Tetrahydrofolate in the cytosol. Dihydrofolate reductase (EC 1.5.1.3), no gene assigned.
- Dimethylallyl diphosphate + Isopentenyl diphosphate → Geranyl diphosphate + Diphosphate in the cytosol. Dimethylallyltranstransferase (EC 2.5.1.1), no gene assigned.
- Geranyl diphosphate + Isopentenyl diphosphate → Farnesyl diphosphate + Diphosphate in the cytosol. Geranyltranstransferase (EC 2.5.1.10), no gene assigned.
- Farnesyl diphosphate + 5 Isopentenyl diphosphate → All-trans-Octaprenyl diphosphate + 5 Diphosphate in the cytosol. Octaprenyl pyrophosphate synthase (EC 2.5.1.90), no gene assigned.
- 1,4-Dihydroxy-2-naphthoate + All-trans-Octaprenyl diphosphate → 2-Demethylmenaquinone 8 + CO2 + H+ + Diphosphate in the cytosol. 1,4-dihydroxy-2-naphthoate octaprenyltransferase, no gene assigned.
- 2-Demethylmenaquinone 8 + S-Adenosyl-L-methionine → S-Adenosyl-L-homocysteine + H+ + Menaquinone 8 in the cytosol. S-adenosylmethione:2-demethylmenaquinone methyltransferase, no gene assigned.
- FADH2 + 2 Fe3+ → FAD + 2 Fe2+ + 2 H+ in the cytosol. Fe(III) reduction, no gene assigned.
- GTP + H2O → 2-Amino-4-hydroxy-6-(erythro-1,2,3-trihydroxypropyl)dihydropteridine triphosphate + Formate + H+ in the cytosol. GTP cyclohydrolase I (EC 3.5.4.16), no gene assigned.
- H2O + NAD+ → AMP + 2 H+ + NMN in the cytosol. NAD diphosphatase (EC 3.6.1.9), encoded by WP_027122713.1.
- ATP + H+ + NMN → NAD+ + Diphosphate in the cytosol. Nicotinamide-nucleotide adenylyltransferase (EC 2.7.7.18), encoded by WP_027122739.1.
- ATP + Deamino-NAD+ + Ammonium → AMP + H+ + NAD+ + Diphosphate in the cytosol. NAD synthase (nh3) (EC 6.3.1.5), encoded by WP_027122695.1.
- O-Succinylbenzoyl-CoA → CoA + 1,4-Dihydroxy-2-naphthoate in the cytosol. Naphthoate synthase (EC 4.1.3.36), no gene assigned.
- ATP + Riboflavin → ADP + FMN + H+ in the cytosol. Riboflavin kinase (EC 2.7.1.26), encoded by WP_027122926.1.
- ATP + FMN + H+ → FAD + Diphosphate in the cytosol. FMN adenylyltransferase (EC 2.7.7.2), encoded by WP_027122926.1.
- ATP + Thiamin → ADP + H+ + Thiamin monophosphate in the cytosol. Thiamine kinase (EC 2.7.1.89), no gene assigned.
- ATP + Thiamin monophosphate → ADP + Thiamine diphosphate in the cytosol. Thiamine-phosphate kinase (EC 2.7.4.16), no gene assigned.
- D-Alanine + Pyridoxal 5'-phosphate → Pyridoxamine 5'-phosphate + Pyruvate in the cytosol. D-alanine transaminase, encoded by WP_027122443.1.
- H2O + O2 + Pyridoxamine 5'-phosphate → Hydrogen peroxide + Ammonium + Pyridoxal 5'-phosphate in the cytosol. Pyridoxamine 5'-phosphate oxidase (EC 1.4.3.5), no gene assigned.
- L-Alanine + Pyridoxal 5'-phosphate → Pyridoxamine 5'-phosphate + Pyruvate in the cytosol. Alanine transaminase, encoded by WP_027122443.1.
- Glyceraldehyde 3-phosphate + H+ + Pyruvate → CO2 + 1-deoxy-D-xylulose 5-phosphate in the cytosol. 1-deoxy-D-xylulose 5-phosphate synthase (EC 2.2.1.7), no gene assigned.
- 1-deoxy-D-xylulose 5-phosphate + H+ + NADPH → 2-C-methyl-D-erythritol 4-phosphate + NADP+ in the cytosol. 1-deoxy-D-xylulose reductoisomerase (EC 1.1.1.267), no gene assigned.
- 2-C-methyl-D-erythritol 4-phosphate + CTP + H+ → 4-(cytidine 5'-diphospho)-2-C-methyl-D-erythritol + Diphosphate in the cytosol. 2-C-methyl-D-erythritol 4-phosphate cytidylyltransferase (EC 2.7.7.60), no gene assigned.
- 4-(cytidine 5'-diphospho)-2-C-methyl-D-erythritol + ATP → 2-phospho-4-(cytidine 5'-diphospho)-2-C-methyl-D-erythritol + ADP + H+ in the cytosol. 4-(cytidine 5'-diphospho)-2-C-methyl-D-erythritol kinase (EC 2.7.1.148), no gene assigned.
- 2-phospho-4-(cytidine 5'-diphospho)-2-C-methyl-D-erythritol → 2-C-methyl-D-erythritol 2,4-cyclodiphosphate + CMP in the cytosol. 2-C-methyl-D-erythritol 2,4-cyclodiphosphate synthase (EC 4.6.1.12), no gene assigned.
- 2-C-methyl-D-erythritol 2,4-cyclodiphosphate + NADH → 1-hydroxy-2-methyl-2-(E)-butenyl 4-diphosphate + H2O + NAD+ in the cytosol. 2C-methyl-D-erythritol 2,4 cyclodiphosphate dehydratase, no gene assigned.
- H2O + Pyridoxal 5'-phosphate → Phosphate + Pyridoxal in the cytosol. Pyridoxal 5-phosphate phosphatase (EC 3.1.3.74), encoded by WP_027122625.1.
- ATP + Pyridoxal → ADP + H+ + Pyridoxal 5'-phosphate in the cytosol. Pyridoxal kinase (EC 2.7.1.35), no gene assigned.

Genes: WP_027122443.1, WP_027122926.1, WP_027122713.1, WP_027122695.1, WP_027122739.1, WP_027122625.1